Nucleotide excision repair - Parastagonospora nodorum
KEGG pathway pno03420
Organism: Parastagonospora nodorum (Eukaryotes > Fungi > Ascomycetes > Dothideomycetes)
Genes are placed on KEGG's reference pathway by orthology. The organism may not use every step.
Class: Genetic Information Processing > Replication and repair

Nucleotide excision repair (NER) is a mechanism to recognize and repair bulky DNA damage caused by compounds, environmental carcinogens, and exposure to UV-light. In humans hereditary defects in the NER pathway are linked to at least three diseases: xeroderma pigmentosum (XP), Cockayne syndrome (CS), and trichothiodystrophy (TTD). The repair of damaged DNA involves at least 30 polypeptides within two different sub-pathways of NER known as transcription-coupled repair (TCR-NER) and global genome repair (GGR-NER). TCR refers to the expedited repair of lesions located in the actively transcribed strand of genes by RNA polymerase II (RNAP II). In GGR-NER the first step of damage recognition involves XPC-hHR23B complex together with XPE complex (in prokaryotes, uvrAB complex). The following steps of GGR-NER and TCR-NER are similar.

## Genes
- SNOG_00955: hypothetical protein [K03657; EC 5.6.2.4]
- SNOG_09105: hypothetical protein [K03868; EC 2.3.2.32]
- SNOG_16061 (SNOG_16062): hypothetical protein [K10609]
- SNOG_08717: hypothetical protein [K10610]
- SNOG_13514: hypothetical protein [K10838]
- SNOG_06187: hypothetical protein [K10838]
- SNOG_01337: hypothetical protein [K10839]
- SNOG_03683: hypothetical protein [K10570]
- SNOG_08399: hypothetical protein [K10841]
- SNOG_11556: hypothetical protein [K03006; EC 2.7.7.6]
- SNOG_11456: hypothetical protein [K03010; EC 2.7.7.6]
- SNOG_07533: hypothetical protein [K03011]
- SNOG_04169: hypothetical protein [K03012]
- SNOG_02900: hypothetical protein [K03013]
- SNOG_00252: hypothetical protein [K03014]
- SNOG_04209: hypothetical protein [K03015]
- SNOG_08636: hypothetical protein [K03016]
- SNOG_13762: hypothetical protein [K03017]
- SNOG_08339: hypothetical protein [K03007]
- SNOG_07223: hypothetical protein [K03009]
- SNOG_03789: hypothetical protein [K03008]
- SNOG_03503: hypothetical protein [K02202; EC 2.7.11.22, 2.7.11.23]
- SNOG_13257: hypothetical protein [K10842]
- SNOG_09074: hypothetical protein [K06634]
- SNOG_11221: hypothetical protein [K10843; EC 5.6.2.4]
- SNOG_09475: hypothetical protein [K10844; EC 5.6.2.3]
- SNOG_20160: hypothetical protein [K10845]
- SNOG_14345: hypothetical protein [K03141]
- SNOG_01224 (SNOG_01225): hypothetical protein [K03142]
- SNOG_06960: hypothetical protein [K03143]
- SNOG_08115: hypothetical protein [K03144]
- SNOG_00917: hypothetical protein [K10846]
- SNOG_09214: hypothetical protein [K10847]
- SNOG_02875: hypothetical protein [K07466]
- SNOG_07099: hypothetical protein [K10739]
- SNOG_10424: hypothetical protein [K10740]
- SNOG_07446: hypothetical protein [K10848; EC 3.1.-.-]
- SNOG_06717: hypothetical protein [K10849]
- SNOG_10753: hypothetical protein [K02327; EC 2.7.7.7]
- SNOG_03956: hypothetical protein [K02328]
- SNOG_08975: hypothetical protein [K03504]
- SNOG_14048: hypothetical protein [K03505]
- SNOG_11951: hypothetical protein [K02324; EC 2.7.7.7]
- SNOG_09531: hypothetical protein [K02325; EC 2.7.7.7]
- SNOG_04135: hypothetical protein [K04802]
- SNOG_07641 (SNOG_07642): hypothetical protein [K10754]
- SNOG_01804: hypothetical protein [K10755]
- SNOG_16470: hypothetical protein [K10756]
- SNOG_07660: hypothetical protein [K10756]
- SNOG_06939 (SNOG_06940): hypothetical protein [K10747; EC 6.5.1.1, 6.5.1.6, 6.5.1.7]
